One carbon pool by folate - Arthrobacter citreus
KEGG pathway acit00670
Organism: Arthrobacter citreus (Prokaryotes > Bacteria > Actinomycetota > Arthrobacter)
Genes are placed on KEGG's reference pathway by orthology. The organism may not use every step.
Class: Metabolism > Metabolism of cofactors and vitamins

[C1-unit interconversion, prokaryotes (module M00140, complete in this genome)]
1. Tetrahydrofolate <=> 5,10-Methylenetetrahydrofolate. 5,10-Methylenetetrahydrofolate + Glycine + H2O <=> Tetrahydrofolate + L-Serine (R00945, EC 2.1.2.1). Catalysed by glycine hydroxymethyltransferase: HPK19_17020.
2. 5,10-Methylenetetrahydrofolate <=> 5,10-Methenyltetrahydrofolate. 5,10-Methylenetetrahydrofolate + NADP+ <=> 5,10-Methenyltetrahydrofolate + NADPH (R01220, EC 1.5.1.5). Catalysed by methylenetetrahydrofolate dehydrogenase (NADP+) / methenyltetrahydrofolate cyclohydrolase: folD (HPK19_01650).
3. 5,10-Methenyltetrahydrofolate <=> 10-Formyltetrahydrofolate. 5,10-Methenyltetrahydrofolate + H2O <=> 10-Formyltetrahydrofolate + H+ (R01655, EC 3.5.4.9). Catalysed by methylenetetrahydrofolate dehydrogenase (NADP+) / methenyltetrahydrofolate cyclohydrolase: folD.
4. 10-Formyltetrahydrofolate <=> Tetrahydrofolate. Tetrahydrofolate + Formate + ATP <=> ADP + Orthophosphate + 10-Formyltetrahydrofolate (R00943, EC 6.3.4.3). Catalysed by formate--tetrahydrofolate ligase: HPK19_03630.

[Further reactions]
Betaine aldehyde => Betaine. Betaine aldehyde + NAD+ + H2O <=> Betaine + NADH + 2 H+ (R02565, EC 1.2.1.8). Catalysed by betaine-aldehyde dehydrogenase: HPK19_20100.
Betaine aldehyde => Betaine. Betaine aldehyde + NADP+ + H2O <=> Betaine + NADPH + 2 H+ (R02566, EC 1.2.1.8). Catalysed by betaine-aldehyde dehydrogenase: HPK19_20100.
L-Methionine => S-Adenosyl-L-methionine. Orthophosphate + Diphosphate + S-Adenosyl-L-methionine <=> ATP + L-Methionine + H2O (R00177, EC 2.5.1.6). Catalysed by S-adenosylmethionine synthetase: HPK19_21915.
5-Methyltetrahydrofolate <=> Tetrahydrofolate. 5-Methyltetrahydrofolate + L-Homocysteine <=> Tetrahydrofolate + L-Methionine (R00946, EC 2.1.1.13). Catalysed by 5-methyltetrahydrofolate--homocysteine methyltransferase: metH (HPK19_06605); methionine synthase / methylenetetrahydrofolate reductase (NADH): HPK19_06610.
Tetrahydrofolate <=> 5,10-Methylenetetrahydrofolate. [Protein]-S8-aminomethyldihydrolipoyllysine + Tetrahydrofolate <=> Dihydrolipoylprotein + 5,10-Methylenetetrahydrofolate + Ammonia (R04125, EC 2.1.2.10). Catalysed by glycine cleavage system T protein (aminomethyltransferase): gcvT (HPK19_01420).
Dihydrofolate <=> Tetrahydrofolate. Tetrahydrofolate + NAD+ <=> Dihydrofolate + NADH + H+ (R00936, EC 1.5.1.3). Catalysed by dihydrofolate reductase: HPK19_03705.
Dihydrofolate <=> Tetrahydrofolate. Tetrahydrofolate + NADP+ <=> Dihydrofolate + NADPH + H+ (R00939, EC 1.5.1.3). Catalysed by dihydrofolate reductase: HPK19_03705.
5,10-Methylenetetrahydrofolate => 5-Methyltetrahydrofolate. 5-Methyltetrahydrofolate + NAD+ <=> 5,10-Methylenetetrahydrofolate + NADH + H+ (R07168, EC 1.5.1.54). Catalysed by methionine synthase / methylenetetrahydrofolate reductase (NADH): HPK19_06610.
5,10-Methenyltetrahydrofolate => Folinic acid. Folinic acid <=> 5,10-Methenyltetrahydrofolate + H2O (R02300, EC 2.1.2.10). Catalysed by glycine cleavage system T protein (aminomethyltransferase): gcvT.
Folinic acid => 5,10-Methenyltetrahydrofolate. ATP + Folinic acid + H+ <=> ADP + Orthophosphate + 5,10-Methenyltetrahydrofolate (R02301, EC 6.3.3.2). Catalysed by 5-formyltetrahydrofolate cyclo-ligase: HPK19_01310.
5,10-Methenyltetrahydrofolate => Tetrahydrofolate. 5'-Phosphoribosylglycinamide + 5,10-Methenyltetrahydrofolate + H2O <=> 5'-Phosphoribosyl-N-formylglycinamide + Tetrahydrofolate (R04326, EC 2.1.2.2). Catalysed by phosphoribosylglycinamide formyltransferase 1: purN (HPK19_19775).
10-Formyltetrahydrofolate <=> Tetrahydrofolate. 10-Formyltetrahydrofolate + 5'-Phosphoribosylglycinamide <=> Tetrahydrofolate + 5'-Phosphoribosyl-N-formylglycinamide (R04325, EC 2.1.2.2). Catalysed by phosphoribosylglycinamide formyltransferase 1: purN.
10-Formyltetrahydrofolate <=> Tetrahydrofolate. 10-Formyltetrahydrofolate + 1-(5'-Phosphoribosyl)-5-amino-4-imidazolecarboxamide <=> Tetrahydrofolate + 1-(5'-Phosphoribosyl)-5-formamido-4-imidazolecarboxamide (R04560, EC 2.1.2.3). Catalysed by phosphoribosylaminoimidazolecarboxamide formyltransferase / IMP cyclohydrolase: purH (HPK19_19780).
Folate => Tetrahydrofolate. Tetrahydrofolate + 2 NAD+ <=> Folate + 2 NADH + 2 H+ (R00937, EC 1.5.1.3). Catalysed by dihydrofolate reductase: HPK19_03705.
Folate => Tetrahydrofolate. Tetrahydrofolate + 2 NADP+ <=> Folate + 2 NADPH + 2 H+ (R00940, EC 1.5.1.3). Catalysed by dihydrofolate reductase: HPK19_03705.
Folate <=> Dihydrofolate. Dihydrofolate + NAD+ <=> Folate + NADH + H+ (R02235, EC 1.5.1.3). Catalysed by dihydrofolate reductase: HPK19_03705.
Folate <=> Dihydrofolate. Dihydrofolate + NADP+ <=> Folate + NADPH + H+ (R02236, EC 1.5.1.3). Catalysed by dihydrofolate reductase: HPK19_03705.

[Other genes on the map]
gcvPA (HPK19_01425): aminomethyl-transferring glycine dehydrogenase subunit GcvPA [K00282; EC 1.4.4.2]
gcvPB (HPK19_01430): aminomethyl-transferring glycine dehydrogenase subunit GcvPB [K00283; EC 1.4.4.2]
lpdA (HPK19_01740): dihydrolipoyl dehydrogenase [K00382; EC 1.8.1.4]
lpdA (HPK19_10340): dihydrolipoyl dehydrogenase [K00382; EC 1.8.1.4]
gcvH (HPK19_15255): glycine cleavage system H protein [K02437]

[Modules complete in this genome]
Tetrahydrofolate biosynthesis, GTP => THF (M00126)
C1-unit interconversion, prokaryotes (M00140)
Glycine cleavage system (M00621)
